AGORA2 Staphylococcus xylosus DMB3 Bh1: Fructose and mannose metabolism
Organism: Staphylococcus xylosus DMB3 Bh1
12 reactions and 15 genes.

reaction | equation | compartment | EC | gene rule | PMID
FBA2: D-Fructose 1-Phosphate D-Glyceraldehyde-3-Phosphate-Lyase | D-Fructose 1-phosphate <-> Dihydroxyacetone phosphate + D-Glyceraldehyde | cytosol | 4.1.2.13 | g.245259.CDS.405 | -
TRIOK: Triokinase | ATP + D-Glyceraldehyde -> ADP + Glyceraldehyde 3-phosphate + H+ | cytosol | 2.7.1.28 | g.245259.CDS.1437 or g.245259.CDS.728 | -
FK: Fucokinase | ATP + L-fucose -> ADP + L-Fucose 1-phosphate + H+ | cytosol | 2.7.1.52 | g.245259.CDS.1871 | -
HEX4: Hexokinase (D-Mannose:ATP) | ATP + D-Mannose -> ADP + H+ + D-Mannose 6-phosphate | cytosol | 2.7.1.1, 2.7.1.7 | - | -
MAN6PI: Mannose-6-Phosphate Isomerase | D-Mannose 6-phosphate <-> D-Fructose 6-phosphate | cytosol | 5.3.1.8 | g.245259.CDS.57 or g.245259.CDS.963 | -
M1PD: mannitol-1-phosphate 5-dehydrogenase | D-Mannitol 1-phosphate + NAD+ <-> D-Fructose 6-phosphate + H+ + NADH | cytosol | 1.1.1.17 | g.245259.CDS.505 or g.245259.CDS.505 | -
r0191: UTP:D-Fructose-6-Phosphate 1-Phosphotransferase | D-Fructose 6-phosphate + UTP -> D-Fructose 1,6-bisphosphate + H+ + UDP | cytosol | - | g.245259.CDS.2293 or g.245259.CDS.2409 | -
PMANM: Phosphomannomutase | D-Mannose 1-phosphate <-> D-Mannose 6-phosphate | cytosol | 5.4.2.8 | g.245259.CDS.1058 | -
MANA4: Alpha-galactosidase (EC 3.2.1.22) | H2O + mannotriose (beta-1,4) <-> D-Galactose + Melibiose | cytosol | 3.2.1.22 | g.245259.CDS.2273 | -
SBTD_D2: D-Sorbitol Dehydrogenase (D-Fructose Producing) | NAD+ + D-glucitol -> D-Fructose + H+ + NADH | cytosol | 1.1.1.14, 1.1.1.15 | g.245259.CDS.461 | -
HEX7: Hexokinase (D-Fructose:ATP) | ATP + D-Fructose -> ADP + D-Fructose 6-phosphate + H+ | cytosol | 2.7.1.1, 2.7.1.4 | g.245259.CDS.937 | -
XYLI2: xylose isomerase | D-glucose <-> D-Fructose | cytosol | 5.3.1.5 | g.245259.CDS.577 or g.245259.CDS.1677 | -

Genes: g.245259.CDS.405, g.245259.CDS.1871, g.245259.CDS.937, g.245259.CDS.505, g.245259.CDS.57, g.245259.CDS.963, g.245259.CDS.2273, g.245259.CDS.1058, g.245259.CDS.461, g.245259.CDS.1437, g.245259.CDS.728, g.245259.CDS.577, g.245259.CDS.1677, g.245259.CDS.2293, g.245259.CDS.2409